EMBL GEMs Corynebacterium pseudotuberculosis C231: Murein Biosynthesis
Organism: Corynebacterium pseudotuberculosis C231
10 reactions and 5 genes.
The model file names no subsystems; reactions are grouped by the subsystem or pathway that their identifiers have in BiGG, VMH, KEGG or MetaCyc, so a group may be only a fragment of its pathway.

1. Murein D,D-carboxypeptidase (murein5p3p) (periplasm) (MDDCP5pp), EC 3.4.16.4
   H2O + Two linked disacharide pentapeptide and tripeptide murein units (uncrosslinked, middle of chain) → D-Alanine + Two linked disacharide tetrapeptide and tripeptide murein units (uncrosslinked, middle of chain)  (periplasm)
   Genes: dacB [WP_014300957_1]

2. Murein polymerizing transglycosylase (MPTG)
   2 Undecaprenyl-diphospho-N-acetylmuramoyl-(N-acetylglucosamine)-L-ala-D-glu-meso-2,6-diaminopimeloyl-D-ala-D-ala [cytosol] → 2 H+ [cytosol] + 2 Undecaprenyl diphosphate [cytosol] + Two linked disacharide pentapeptide murein units (uncrosslinked, middle of chain) [periplasm]
   Genes: CpATCC19410_RS01045 [WP_013241060_1] or CpATCC19410_RS10375 [WP_013242892_1] or (CpATCC19410_RS10375 [WP_013242892_1] and murJ [WP_013242952_1])

3. Murein crosslinking transpeptidase 1A:(A2pm->D-ala) (periplasm) (MCTP1App)
   Two linked disacharide pentapeptide murein units (uncrosslinked, middle of chain) → D-Alanine + Two disacharide linked murein units, pentapeptide crosslinked tetrapeptide (A2pm->D-ala) (middle of chain)  (periplasm)
   Genes: CpATCC19410_RS00175 [WP_013240897_1] or CpATCC19410_RS10375 [WP_013242892_1]

4. Murein D,D-carboxypeptidase (murein5px4p) (periplasm) (MDDCP1pp), EC 3.4.16.4
   H2O + Two disacharide linked murein units, pentapeptide crosslinked tetrapeptide (A2pm->D-ala) (middle of chain) → D-Alanine + Two disacharide linked murein units, tetrapeptide corsslinked tetrapeptide (A2pm->D-ala) (middle of chain)  (periplasm)
   Genes: dacB [WP_014300957_1]

5. Murein crosslinking transpeptidase 1B:(A2pm->A2pm) (periplasm) (MCTP1Bpp)
   Two linked disacharide pentapeptide murein units (uncrosslinked, middle of chain) → D-Alanyl-D-alanine + Two disacharide linked murein units, pentapeptide corsslinked tripeptide (A2pm->A2pm) (middle of chain)  (periplasm)
   Genes: CpATCC19410_RS00175 [WP_013240897_1] or CpATCC19410_RS10375 [WP_013242892_1]

6. Murein D,D-carboxypeptidase (murein5p5p) (periplasm) (MDDCP3pp), EC 3.4.16.4
   H2O + Two linked disacharide pentapeptide murein units (uncrosslinked, middle of chain) → D-Alanine + Two linked disacharide pentapeptide and tetrapeptide murein units (uncrosslinked, middle of chain)  (periplasm)
   Genes: dacB [WP_014300957_1]

7. Murein D,D-carboxypeptidase (murein5p4p) (periplasm) (MDDCP4pp), EC 3.4.16.4
   H2O + Two linked disacharide pentapeptide and tetrapeptide murein units (uncrosslinked, middle of chain) → D-Alanine + Two linked disacharide tetrapeptide murein units (uncrosslinked, middle of chain)  (periplasm)
   Genes: dacB [WP_014300957_1]

8. Murein polymerizing transglycosylase 2 (three linked units) (MPTG2)
   Undecaprenyl-diphospho-N-acetylmuramoyl-(N-acetylglucosamine)-L-ala-D-glu-meso-2,6-diaminopimeloyl-D-ala-D-ala [cytosol] + Two linked disacharide pentapeptide murein units (uncrosslinked, middle of chain) [periplasm] → H+ [cytosol] + Undecaprenyl diphosphate [cytosol] + Three linked disacharide pentapeptide murein units (uncrosslinked, middle of chain) [periplasm]
   Genes: CpATCC19410_RS10375 [WP_013242892_1] or (CpATCC19410_RS10375 [WP_013242892_1] and murJ [WP_013242952_1])

9. Murein crosslinking transpeptidase 1A:(A2pm->D-ala) (periplasm) (MCTP2App)
   Three linked disacharide pentapeptide murein units (uncrosslinked, middle of chain) → 2 D-Alanine + Three disacharide linked murein units (pentapeptide crosslinked tetrapeptide (A2pm->D-ala) tetrapeptide corsslinked tetrapeptide (A2pm->D-ala)) (middle of chain)  (periplasm)
   Genes: CpATCC19410_RS00175 [WP_013240897_1] or CpATCC19410_RS10375 [WP_013242892_1]

10. Murein D,D-carboxypeptidase (murein5px4px4p) (periplasm) (MDDCP2pp), EC 3.4.16.4
   H2O + Three disacharide linked murein units (pentapeptide crosslinked tetrapeptide (A2pm->D-ala) tetrapeptide corsslinked tetrapeptide (A2pm->D-ala)) (middle of chain) → D-Alanine + Three disacharide linked murein units (tetrapeptide crosslinked tetrapeptide (A2pm->D-ala) & tetrapeptide corsslinked tetrapeptide (A2pm->D-ala)) (middle of chain)  (periplasm)
   Genes: dacB [WP_014300957_1]

Genes: CpATCC19410_RS00175, CpATCC19410_RS10375, dacB, CpATCC19410_RS01045, murJ